RNA processing > pre-mRNA splicing > spliceosome-associated non-snRNP MOS4-associated complex (MAC) > core components > component MAC3
Lotus japonicus, MapMan bin assignment (PLAZA 5.0)

Identifier: 16.2.5.1.4
Parent bin: RNA processing > pre-mRNA splicing > spliceosome-associated non-snRNP MOS4-associated complex (MAC) > core components

Genes assigned to this bin (1):
- Lj6g0012574
